EMBL GEMs Desulfotomaculum aeronauticum DSM 10349: Reactions with no subsystem
Organism: Desulfotomaculum aeronauticum DSM 10349
19 reactions and 17 genes.

- Acetaldehyde + H+ + NADPH -> Ethanol + NADP+ in the cytosol. Alcohol dehydrogenase (ethanol, NADP) (EC 1.1.1.71), encoded by WP_072917541.1.
- NAD+ + 1-Propanol <-> H+ + NADH + Propanal in the cytosol. Alcohol dehydrogenase (propanol) (EC 1.1.1.202), encoded by WP_072917481.1 or WP_072917484.1.
- Arsenate + Reduced thioredoxin -> Arsenite + H2O + Oxidized thioredoxin in the cytosol. Arsenate reductase (thioredoxin) (EC 1.20.4.4), no gene assigned.
- L-Glutamate + Mercaptopyruvate -> 2-Oxoglutarate + L-Cysteine in the cytosol. Cysteine transaminase irreversible (EC 2.6.1.3), encoded by WP_072916766.1.
- L-Cysteine + H+ + NADPH -> L-Alanine + Hydrogen sulfide + NADP+ in the cytosol. Cysteine lyase (nadph), encoded by WP_072911505.1.
- 0.000215957 10-Formyltetrahydrofolate + 0.497466 L-Alanine + 0.000215957 S-Adenosyl-L-methionine + 0.286451 L-Arginine + 0.233442 L-Asparagine + 0.233442 L-Aspartate + 52.4155 ATP + 0.00504062 Calcium + 0.00504062 Chloride + 0.000557809 CoA + 9.68419e-05 Co2+ + 0.129292 CTP + 0.000686609 Cu2+ + 0.0886878 L-Cysteine + 0.0253397 DATP + 0.0261638 DCTP + 0.0261638 DGTP + 0.0253397 DTTP + 0.000215957 FAD + 0.00650293 Fe2+ + 0.00756142 Fe3+ + 0.254849 L-Glutamine + 0.254849 L-Glutamate + 0.59329 Glycine + 0.208303 GTP + 47.0666 H2O + 0.0917461 L-Histidine + 0.281354 L-Isoleucine + 0.189029 Potassium + 0.436303 L-Leucine + 0.332324 L-Lysine + 0.148832 L-Methionine + 0.00840103 Magnesium + 0.000215957 5,10-Methylenetetrahydrofolate + 0.000669178 Mn2+ + 9.68419e-05 Menaquinol 8 + 0.00177318 NAD+ + 0.000432883 NADP+ + 0.179414 L-Phenylalanine + 0.214074 L-Proline + 0.000215957 Pyridoxal 5'-phosphate + 0.000215957 Riboflavin + 0.208977 L-Serine + 0.004201 Sulfate + 0.000215957 5,6,7,8-Tetrahydrofolate + 0.000215957 Thiamine diphosphate + 0.245675 L-Threonine + 0.0550478 L-Tryptophan + 0.133541 L-Tyrosine + 0.0968419 Undecaprenyl-diphospho-N-acetylmuramoyl-(N-acetylglucosamine)-L-ala-D-glu-meso-2,6-diaminopimeloyl-D-ala-D-ala + 0.139553 UTP + 0.409798 L-Valine + 0.000330231 Zinc -> 52.2462 ADP + 52.2462 H+ + 52.242 Phosphate + 0.749462 Diphosphate in the cytosol. Biomass reaction, no gene assigned.
- 2 Reduced glutathione + S-Sulfo-L-cysteine <-> L-Cysteine + Oxidized glutathione + H+ + Sulfite in the cytosol. SCYSSL, no gene assigned.
- Acetoacetyl-CoA + H+ + NADH <-> NAD+ + S 3 Hydroxybutyryl CoA in the cytosol. 3 hydroxyacyl CoA dehydrogenase  acetoacetyl CoA, encoded by WP_084082515.1.
- S 3 Hydroxybutyryl CoA <-> Crotonoyl-CoA + H2O in the cytosol. 3 hydroxyacyl CoA dehydratase  3 hydroxybutanoyl CoA, no gene assigned.
- Acetoacetyl-CoA + Acetyl-CoA + H2O -> CoA + H+ + Hydroxymethylglutaryl CoA in the cytosol. Hydroxymethylglutaryl CoA synthase (ir) (EC 2.3.3.10), no gene assigned.
- 5-Formamido-1-(5-phospho-D-ribosyl)imidazole-4-carboxamide -> H2O + IMP in the cytosol. IMP cyclohydrolase (EC 3.5.4.10), encoded by WP_072912272.1.
- (S)-2-Acetolactate + H+ + NADPH -> (R)-2,3-Dihydroxy-3-methylbutanoate + NADP+ in the cytosol. Acetohydroxy acid isomeroreductase (EC 1.1.1.86), encoded by WP_072911470.1.
- CoA + NAD+ + 2R 2 Methyl 3 oxopropanoate -> CO2 + NADH + Propanoyl-CoA in the cytosol. Methylmalonate semialdehyde dehydrogenase, encoded by WP_072912958.1.
- 3-Phospho-D-glyceroyl phosphate + ADP <-> 3-Phospho-D-glycerate + ATP in the cytosol. Phosphoglycerate kinase, encoded by WP_072915973.1.
- 3-Phospho-D-glycerate <-> D-Glycerate 2-phosphate in the cytosol. Phosphoglycerate mutase (EC 5.4.2.12), encoded by WP_072915969.1.
- Acetaldehyde + H2O + Ferredoxin (oxidized form 4:2) -> Acetate + 3 H+ + Ferredoxin (reduced form 4:2) in the cytosol. Acetaldehyde:ferredoxin oxidoreductase, encoded by WP_072914567.1.
- H+ + NADH + 2 NADP+ + Ferredoxin (reduced form 4:2) -> NAD+ + 2 NADPH + Ferredoxin (oxidized form 4:2) in the cytosol. Ferredoxin : nadp reductase, encoded by WP_072910756.1.
- 2 S-Adenosyl-L-methionine + Coproporphyrinogen III + 2 NADPH + 2 Ferredoxin (oxidized form 4:2) -> 2 CO2 + 2 5'-Deoxyadenosine + 2 H+ + 2 L-Methionine + 2 NADP+ + Protoporphyrinogen IX + 2 Ferredoxin (reduced form 4:2) in the cytosol. Oxygen Independent coproporphyrinogen-III oxidase, encoded by WP_072916239.1.
- 16 ATP + 16 H2O + 4 Ferredoxin (reduced form 4:2) + Nitrogen -> 16 ADP + 6 H+ + H2 + 2 Ammonium + 16 Phosphate + 4 Ferredoxin (oxidized form 4:2) in the cytosol. Nitrogenase, encoded by WP_072913089.1 and WP_072913095.1 and WP_072913097.1.